Exopolysaccharide biosynthesis - Syntrophus buswellii
KEGG pathway sbus00543
Organism: Syntrophus buswellii (Prokaryotes > Bacteria > Thermodesulfobacteriota > Syntrophus)
Derived from the reference map by orthology, which does not show that the pathway is active here.
Only part of this genome's gene assignments is listed here.
Class: Metabolism > Glycan biosynthesis and metabolism

Genes
- epsC (ACJ77P_08690): serine O-acetyltransferase [K00640; EC 2.3.1.30]
